# familial hyperaldosteronism IV

Organism: Mus musculus
Source: Rat Genome Database disease ontology annotations
Evidence codes: ISO sequence orthology

A familial hyperaldosteronism that has material basis in heterozygous mutation in the CACNA1H gene on chromosome 16p13.

Genes annotated directly (1):
- Cacna1h (calcium channel, voltage-dependent, T type, alpha 1H subunit): ISO from OMIM; ISO from ClinVar PMID:12891677

Identifier: DOID:0061250
Synonyms: ALDOSTERONISM, PRIMARY, AND HYPERTENSION; Familial Hyperaldosteronism, Type IV; FH IV; HALD4
Parent terms: is a autosomal dominant disease; is a familial hyperaldosteronism
